Riboflavin metabolism - Acinetobacter haemolyticus
KEGG pathway ahl00740
Organism: Acinetobacter haemolyticus (Prokaryotes > Bacteria > other Gammaproteobacteria > Acinetobacter)
Genes are placed on KEGG's reference pathway by orthology. The organism may not use every step.
Class: Metabolism > Metabolism of cofactors and vitamins

## Riboflavin biosynthesis, plants and bacteria, GTP => riboflavin/FMN/FAD (module M00125, partly present)
1. GTP => 2,5-Diamino-6-(5-phospho-D-ribosylamino)pyrimidin-4(3H)-one. GTP + 4 H2O <=> Formate + 2,5-Diamino-6-(5-phospho-D-ribosylamino)pyrimidin-4(3H)-one + 2 Orthophosphate (R00425, EC 3.5.4.25). Catalysed by GTP cyclohydrolase II: AHTJS_01915; 3,4-dihydroxy 2-butanone 4-phosphate synthase / GTP cyclohydrolase II: AHTJS_00415.
2. 2,5-Diamino-6-(5-phospho-D-ribosylamino)pyrimidin-4(3H)-one => 5-Amino-6-(5'-phosphoribosylamino)uracil. 2,5-Diamino-6-(5-phospho-D-ribosylamino)pyrimidin-4(3H)-one + H2O <=> 5-Amino-6-(5'-phosphoribosylamino)uracil + Ammonia (R03459, EC 3.5.4.26). Catalysed by diaminohydroxyphosphoribosylaminopyrimidine deaminase / 5-amino-6-(5-phosphoribosylamino)uracil reductase: AHTJS_15380.
3. 5-Amino-6-(5'-phosphoribosylamino)uracil => 5-Amino-6-(5'-phospho-D-ribitylamino)uracil. 5-Amino-6-(5'-phospho-D-ribitylamino)uracil + NADP+ <=> 5-Amino-6-(5'-phosphoribosylamino)uracil + NADPH + H+ (R03458, EC 1.1.1.193). Catalysed by diaminohydroxyphosphoribosylaminopyrimidine deaminase / 5-amino-6-(5-phosphoribosylamino)uracil reductase: AHTJS_15380.
4. 5-Amino-6-(5'-phospho-D-ribitylamino)uracil => 5-Amino-6-(1-D-ribitylamino)uracil. Reaction R07280. No gene is listed for this step.
5. New starting compound: D-Ribulose 5-phosphate => L-3,4-Dihydroxybutan-2-one 4-phosphate. D-Ribulose 5-phosphate <=> L-3,4-Dihydroxybutan-2-one 4-phosphate + Formate (R07281, EC 4.1.99.12). Catalysed by 3,4-dihydroxy 2-butanone 4-phosphate synthase: AHTJS_12175; 3,4-dihydroxy 2-butanone 4-phosphate synthase / GTP cyclohydrolase II: AHTJS_00415.
6. 5-Amino-6-(1-D-ribitylamino)uracil + L-3,4-Dihydroxybutan-2-one 4-phosphate => 6,7-Dimethyl-8-(D-ribityl)lumazine. 5-Amino-6-(1-D-ribitylamino)uracil + L-3,4-Dihydroxybutan-2-one 4-phosphate <=> 6,7-Dimethyl-8-(D-ribityl)lumazine + 2 H2O + Orthophosphate (R04457, EC 2.5.1.78). Catalysed by 6,7-dimethyl-8-ribityllumazine synthase: AHTJS_00410.
7. 6,7-Dimethyl-8-(D-ribityl)lumazine => Riboflavin. 2 6,7-Dimethyl-8-(D-ribityl)lumazine <=> Riboflavin + 5-Amino-6-(1-D-ribitylamino)uracil (R00066, EC 2.5.1.9). Catalysed by riboflavin synthase: AHTJS_15360.
8. Riboflavin => FMN. ATP + Riboflavin <=> ADP + FMN (R00549, EC 2.7.1.26). Catalysed by riboflavin kinase / FMN adenylyltransferase: AHTJS_16625.
9. FMN => FAD. ATP + FMN <=> Diphosphate + FAD (R00161, EC 2.7.7.2). Catalysed by riboflavin kinase / FMN adenylyltransferase: AHTJS_16625.

## Further reactions
- FMN => Reduced FMN. Reduced FMN + NADP+ <=> FMN + NADPH + H+ (R05706, EC 1.5.1.38). Catalysed by FMN reductase: AHTJS_00860.
- Dimethylallyl diphosphate => Dimethylallyl phosphate. Dimethylallyl diphosphate + H2O <=> Dimethylallyl phosphate + Orthophosphate (R12896, EC 3.6.1.-). Catalysed by ADP-ribose diphosphatase: AHTJS_15230.
- Prenol => Dimethylallyl phosphate. Prenol + ATP <=> Dimethylallyl phosphate + ADP (R12897, EC 2.7.1.-). Catalysed by hydroxyethylthiazole kinase: AHTJS_06560.
